Organism: Petunia axillaris
Source: PlantRegMap (part 4 of 8)
Method: promoter scan with the factor's binding motif, no further support

Genes with the motif in their promoter, continued:
Peaxi162Scf00064g00199, Peaxi162Scf00257g01624, Peaxi162Scf00130g00022, Peaxi162Scf00293g00512, Peaxi162Scf01124g00121, Peaxi162Scf00535g00511, Peaxi162Scf00725g00414, Peaxi162Scf00225g00128, Peaxi162Scf00442g00116, Peaxi162Scf00022g00217, Peaxi162Scf00088g00016, Peaxi162Scf00412g00069, Peaxi162Scf00098g00012, Peaxi162Scf00836g00218, Peaxi162Scf00966g00125, Peaxi162Scf00047g02228, Peaxi162Scf00021g02523, Peaxi162Scf00575g00212, Peaxi162Scf00628g00028, Peaxi162Scf00128g00449, Peaxi162Scf00450g00863, Peaxi162Scf00287g00136, Peaxi162Scf00420g00642, Peaxi162Scf00231g00028, Peaxi162Scf00071g01142,
Peaxi162Scf01238g00010, Peaxi162Scf00057g00183, Peaxi162Scf00610g00367, Peaxi162Scf00471g01110, Peaxi162Scf00455g00019, Peaxi162Scf00295g00043, Peaxi162Scf00139g00051, Peaxi162Scf00365g00043, Peaxi162Scf00744g00026, Peaxi162Scf01475g00020, Peaxi162Scf00615g00067, Peaxi162Scf00126g01512, Peaxi162Scf00119g01410, Peaxi162Scf00452g00240, Peaxi162Scf00205g00076, Peaxi162Scf00069g02232, Peaxi162Scf00067g00621, Peaxi162Scf00055g00149, Peaxi162Scf00274g00623, Peaxi162Scf00431g00415, Peaxi162Scf00314g01044, Peaxi162Scf00070g00017, Peaxi162Scf00017g02335, Peaxi162Scf00441g00414, Peaxi162Scf00947g00115,
Peaxi162Scf00259g00414, Peaxi162Scf00160g10124, Peaxi162Scf00419g00035, Peaxi162Scf00161g00124, Peaxi162Scf00120g00144, Peaxi162Scf00016t00221, Peaxi162Scf00644g00042, Peaxi162Scf00679g00042, Peaxi162Scf00503g00419, Peaxi162Scf00179g00529, Peaxi162Scf03393g00010, Peaxi162Scf00274g00116, Peaxi162Scf00444g00722, Peaxi162Scf00017g02211, Peaxi162Scf00714g00617, Peaxi162Scf00203g00044, Peaxi162Scf00337g00062, Peaxi162Scf00342g00097, Peaxi162Scf00802g00130, Peaxi162Scf00078g00420, Peaxi162Scf00046g00418, Peaxi162Scf00061g02912, Peaxi162Scf00538g00613, Peaxi162Scf00744g00039, Peaxi162Scf00516g00324,
Peaxi162Scf01290g00246, Peaxi162Scf00169g00825, Peaxi162Scf00218g00728, Peaxi162Scf00320g00121, Peaxi162Scf00125g00710, Peaxi162Scf00254g00121, Peaxi162Scf01071g00046, Peaxi162Scf00152g00829, Peaxi162Scf00972g00036, Peaxi162Scf00004g03919, Peaxi162Scf00165g00103, Peaxi162Scf00193g00712, Peaxi162Scf01600g00016, Peaxi162Scf00747g00018, Peaxi162Scf00618g00627, Peaxi162Scf00421g00028, Peaxi162Scf00481g00322, Peaxi162Scf00738g00033, Peaxi162Scf00051g00911, Peaxi162Scf01163g00021, Peaxi162Scf00320g00715, Peaxi162Scf00049g00911, Peaxi162Scf00274g00748, Peaxi162Scf01229g00021, Peaxi162Scf00274g00622,
Peaxi162Scf00038g00727, Peaxi162Scf00091g00063, Peaxi162Scf00352g00097, Peaxi162Scf00309g00916, Peaxi162Scf00914g00528, Peaxi162Scf00459g00025, Peaxi162Scf00107g02024, Peaxi162Scf00565g00310, Peaxi162Scf00871g00029, Peaxi162Scf00532g00068, Peaxi162Scf00502g00825, Peaxi162Scf00073g01828, Peaxi162Scf00243g00102, Peaxi162Scf00111g10127, Peaxi162Scf00004g04521, Peaxi162Scf00630g00411, Peaxi162Scf00300g00317, Peaxi162Scf00415g00215, Peaxi162Scf00033g00069, Peaxi162Scf00041g02619, Peaxi162Scf60748t00001, Peaxi162Scf00006g00421, Peaxi162Scf00594g00524, Peaxi162Scf00177g00218, Peaxi162Scf01160g00016,
Peaxi162Scf01890g00002, Peaxi162Scf00812g00015, Peaxi162Scf00351g00108, Peaxi162Scf00241g00813, Peaxi162Scf00286g00116, Peaxi162Scf01060g00139, Peaxi162Scf00650g00224, Peaxi162Scf00045g00636, Peaxi162Scf01064g00263, Peaxi162Scf01343g00164, Peaxi162Scf00405g00034, Peaxi162Scf00088g00085, Peaxi162Scf01058g00001, Peaxi162Scf00111g00126, Peaxi162Scf00535g00219, Peaxi162Scf00078g00338, Peaxi162Scf00620g00242, Peaxi162Scf00563g00312, Peaxi162Scf00242g00225, Peaxi162Scf00271g00838, Peaxi162Scf00118g01811, Peaxi162Scf00013g00937, Peaxi162Scf00423g00006, Peaxi162Scf00302g01417, Peaxi162Scf00332g00524,
Peaxi162Scf00299g00344, Peaxi162Scf00487g00313, Peaxi162Scf00047g00731, Peaxi162Scf00498g00448, Peaxi162Scf00073g01726, Peaxi162Scf00163g00104, Peaxi162Scf00102g01232, Peaxi162Scf00015g02512, Peaxi162Scf00182g00038, Peaxi162Scf00169g00094, Peaxi162Scf01123g00018, Peaxi162Scf00618g00536, Peaxi162Scf00943g00015, Peaxi162Scf00948g00009, Peaxi162Scf00009g02720, Peaxi162Scf00013g00441, Peaxi162Scf00205g00930, Peaxi162Scf00688g00363, Peaxi162Scf00102g01850, Peaxi162Scf00021g00620, Peaxi162Scf00009g01526, Peaxi162Scf00763g00045, Peaxi162Scf00738g00218, Peaxi162Scf00055g00109, Peaxi162Scf00330g00415,
Peaxi162Scf00717t00021, Peaxi162Scf00068g00018, Peaxi162Scf00009g00299, Peaxi162Scf00956g00312, Peaxi162Scf00224g00411, Peaxi162Scf01064g00257, Peaxi162Scf00939g00211, Peaxi162Scf00088g00912, Peaxi162Scf00045g00413, Peaxi162Scf00001g10213, Peaxi162Scf00075g02122, Peaxi162Scf00342t00511, Peaxi162Scf00111g00058, Peaxi162Scf00189g00610, Peaxi162Scf00273g01120, Peaxi162Scf00307g01425, Peaxi162Scf01012g00235, Peaxi162Scf00406g00314, Peaxi162Scf00089g00842, Peaxi162Scf00610g00014, Peaxi162Scf00126g01030, Peaxi162Scf00127g00194, Peaxi162Scf01190g00006, Peaxi162Scf00310g00018, Peaxi162Scf00071g00066,
Peaxi162Scf00303g00048, Peaxi162Scf00550g00553, Peaxi162Scf01667g00007, Peaxi162Scf00521g00049, Peaxi162Scf00468g00724, Peaxi162Scf00994g00026, Peaxi162Scf00150g00043, Peaxi162Scf00599g00008, Peaxi162Scf00431g00310, Peaxi162Scf00122g02215, Peaxi162Scf00620g00034, Peaxi162Scf00230g00812, Peaxi162Scf00180g00127, Peaxi162Scf00401g00525, Peaxi162Scf00604g00424, Peaxi162Scf00791g00003, Peaxi162Scf00048g00815, Peaxi162Scf00011t00032, Peaxi162Scf00003g02547, Peaxi162Scf00485g00104, Peaxi162Scf00213g00093, Peaxi162Scf00415g00311, Peaxi162Scf00095g01211, Peaxi162Scf00734g00210, Peaxi162Scf00035g02524,
Peaxi162Scf00332g00633, Peaxi162Scf00160g00030, Peaxi162Scf00047g00134, Peaxi162Scf00714g00327, Peaxi162Scf00275g00008, Peaxi162Scf00137g00212, Peaxi162Scf00342t00518, Peaxi162Scf00641g00417, Peaxi162Scf00252t00091, Peaxi162Scf00474g00522, Peaxi162Scf01012g00242, Peaxi162Scf00081g00269, Peaxi162Scf00049g00129, Peaxi162Scf01098g00011, Peaxi162Scf00455g00811, Peaxi162Scf00106g00116, Peaxi162Scf00111g00077, Peaxi162Scf00673g00437, Peaxi162Scf00345g00410, Peaxi162Scf00773g00010, Peaxi162Scf00066g00524, Peaxi162Scf01029g00418, Peaxi162Scf00654g00043, Peaxi162Scf00201g00007, Peaxi162Scf00461g00064,
Peaxi162Scf00524g00104, Peaxi162Scf00572g00215, Peaxi162Scf00848g00012, Peaxi162Scf00013g02613, Peaxi162Scf00090g00914, Peaxi162Scf00284g00417, Peaxi162Scf00271g00120, Peaxi162Scf00296g00124, Peaxi162Scf01023g00009, Peaxi162Scf00107g00176, Peaxi162Scf00152g00928, Peaxi162Scf00004g03912, Peaxi162Scf00016g00166, Peaxi162Scf00062g01316, Peaxi162Scf00724g00066, Peaxi162Scf00000g00022, Peaxi162Scf00493g00220, Peaxi162Scf00599g00711, Peaxi162Scf00038g02442, Peaxi162Scf00740g00421, Peaxi162Scf00145g00189, Peaxi162Scf00189g10019, Peaxi162Scf00575g00313, Peaxi162Scf00001g03224, Peaxi162Scf00212t00071,
Peaxi162Scf01517g00130, Peaxi162Scf00285g00312, Peaxi162Scf00165g01517, Peaxi162Scf00090g00913, Peaxi162Scf00017g00209, Peaxi162Scf00149g01112, Peaxi162Scf00383g00918, Peaxi162Scf00390g00135, Peaxi162Scf00285g00443, Peaxi162Scf00097g00152, Peaxi162Scf00006g00087, Peaxi162Scf00111g00102, Peaxi162Scf00253g01129, Peaxi162Scf00007g00077, Peaxi162Scf00322g00042, Peaxi162Scf00005g04017, Peaxi162Scf00496g00111, Peaxi162Scf00110g00821, Peaxi162Scf00071g01140, Peaxi162Scf00845g00034, Peaxi162Scf01165g00216, Peaxi162Scf00309g00011, Peaxi162Scf00691g00518, Peaxi162Scf00102t00171, Peaxi162Scf00059g01813,
Peaxi162Scf00943g00310, Peaxi162Scf00152g00645, Peaxi162Scf00115g00102, Peaxi162Scf00084g00077, Peaxi162Scf00381g01014, Peaxi162Scf00354g00026, Peaxi162Scf00275g00015, Peaxi162Scf00422g00413, Peaxi162Scf00003g00429, Peaxi162Scf00080g01719, Peaxi162Scf00027g00162, Peaxi162Scf00334g00028, Peaxi162Scf00428g00418, Peaxi162Scf00579g00010, Peaxi162Scf00129g01535, Peaxi162Scf00268g00087, Peaxi162Scf00069g01628, Peaxi162Scf00518g00011, Peaxi162Scf00497g00022, Peaxi162Scf00986g00223, Peaxi162Scf00368g00061, Peaxi162Scf00005g00493, Peaxi162Scf01517g00013, Peaxi162Scf00016g03462, Peaxi162Scf00973g00318,
Peaxi162Scf00538g00122, Peaxi162Scf00212t00121, Peaxi162Scf00260g00062, Peaxi162Scf00734g00066, Peaxi162Scf00084g00119, Peaxi162Scf00187g01510, Peaxi162Scf00203g00113, Peaxi162Scf00075g01418, Peaxi162Scf00901g00111, Peaxi162Scf00324g00719, Peaxi162Scf00372g01312, Peaxi162Scf00128g00729, Peaxi162Scf00152g00734, Peaxi162Scf00016g01744, Peaxi162Scf00566g00218, Peaxi162Scf00186g00119, Peaxi162Scf00363g00412, Peaxi162Scf00164g00073, Peaxi162Scf00406g00045, Peaxi162Scf00232g00078, Peaxi162Scf00058g02410, Peaxi162Scf00153g01025, Peaxi162Scf00368g00039, Peaxi162Scf00380g00099, Peaxi162Scf00366g00121,
Peaxi162Scf01650g00041, Peaxi162Scf00263g00086, Peaxi162Scf00160g00069, Peaxi162Scf00100g00325, Peaxi162Scf00469g00529, Peaxi162Scf00203g00072, Peaxi162Scf00089g00427, Peaxi162Scf00776g00113, Peaxi162Scf00372g01015, Peaxi162Scf00848g00217, Peaxi162Scf00169g00514, Peaxi162Scf00463g00416, Peaxi162Scf00017g02910, Peaxi162Scf00338g00230, Peaxi162Scf00273g01118, Peaxi162Scf00928g00024, Peaxi162Scf00046g00524, Peaxi162Scf00922g00319, Peaxi162Scf00536g00044, Peaxi162Scf00264g00068, Peaxi162Scf00281g00315, Peaxi162Scf00870g00218, Peaxi162Scf00003g02334, Peaxi162Scf00209g00325, Peaxi162Scf00421g00332,
Peaxi162Scf00395g00513, Peaxi162Scf00407g00039, Peaxi162Scf00081g00232, Peaxi162Scf00262g00038, Peaxi162Scf00166g00423, Peaxi162Scf00037g00710, Peaxi162Scf00010g00306, Peaxi162Scf00029g00307, Peaxi162Scf00317g00114, Peaxi162Scf00684g00234, Peaxi162Scf00805g00053, Peaxi162Scf00056g00025, Peaxi162Scf00105g00511, Peaxi162Scf00285g00006, Peaxi162Scf01196g00018, Peaxi162Scf00126g00120, Peaxi162Scf00015g00232, Peaxi162Scf00176g01636, Peaxi162Scf00777g00522, Peaxi162Scf00045g00165, Peaxi162Scf00352g00110, Peaxi162Scf00592g00112, Peaxi162Scf00984g00024, Peaxi162Scf00348g00053, Peaxi162Scf00984g00118,
Peaxi162Scf00258g00928, Peaxi162Scf00089g00210, Peaxi162Scf00000g02513, Peaxi162Scf00160g01640, Peaxi162Scf00038g01725, Peaxi162Scf00375g00013, Peaxi162Scf00703g00117, Peaxi162Scf00357g00316, Peaxi162Scf00074g01837, Peaxi162Scf01049g00037, Peaxi162Scf00192g00019, Peaxi162Scf00803g00018, Peaxi162Scf00183g00421, Peaxi162Scf00218g00714, Peaxi162Scf00628g00515, Peaxi162Scf00504g00001, Peaxi162Scf00294g00812, Peaxi162Scf00272g00224, Peaxi162Scf00044g00207, Peaxi162Scf00062g00074, Peaxi162Scf00562g00039, Peaxi162Scf00357g00524, Peaxi162Scf01650g00046, Peaxi162Scf00714g10016, Peaxi162Scf00169g00621,
Peaxi162Scf00013g00098, Peaxi162Scf00777g00521, Peaxi162Scf00818g10014, Peaxi162Scf00388g00051, Peaxi162Scf00732g00317, Peaxi162Scf00945g00119, Peaxi162Scf00761g00079, Peaxi162Scf00411g00817, Peaxi162Scf00439g00527, Peaxi162Scf00141g01433, Peaxi162Scf00102g00827, Peaxi162Scf00003g04724, Peaxi162Scf00331g00310, Peaxi162Scf01242g00143, Peaxi162Scf00322g00918, Peaxi162Scf00439g00012, Peaxi162Scf00700g00135, Peaxi162Scf00007t00121, Peaxi162Scf00047g00433, Peaxi162Scf00011t00313, Peaxi162Scf00475g00061, Peaxi162Scf00165g01815, Peaxi162Scf00245g00912, Peaxi162Scf01217g00019, Peaxi162Scf00062g00112,
Peaxi162Scf00932g00218, Peaxi162Scf00042g02725, Peaxi162Scf00346g00112, Peaxi162Scf00700g00436, Peaxi162Scf00691g00424, Peaxi162Scf00004g03412, Peaxi162Scf01287g00013, Peaxi162Scf00683g00344, Peaxi162Scf00695g00054, Peaxi162Scf01983t00001, Peaxi162Scf00062g00138, Peaxi162Scf00218g00012, Peaxi162Scf00550g00530, Peaxi162Scf00129g00233, Peaxi162Scf00021g02415, Peaxi162Scf00003g00095, Peaxi162Scf01144g00013, Peaxi162Scf00786g00012, Peaxi162Scf00411g00012, Peaxi162Scf00016g02029, Peaxi162Scf00485g00037, Peaxi162Scf00038g02025, Peaxi162Scf00318g00920, Peaxi162Scf00045g01537, Peaxi162Scf00133g00134,
Peaxi162Scf00740t00051, Peaxi162Scf00207g01365, Peaxi162Scf00081g01329, Peaxi162Scf00160g01316, Peaxi162Scf00520g00076, Peaxi162Scf00903g00213, Peaxi162Scf00131g10129, Peaxi162Scf00145g01529, Peaxi162Scf00079g02330, Peaxi162Scf00742g00027, Peaxi162Scf00062g00069, Peaxi162Scf01243g00019, Peaxi162Scf00008g00498, Peaxi162Scf00007g00224, Peaxi162Scf00123g00910, Peaxi162Scf00140g01221, Peaxi162Scf00640g00032, Peaxi162Scf01205g00028, Peaxi162Scf00259g00009, Peaxi162Scf00610g00353, Peaxi162Scf00207g01622, Peaxi162Scf00415g00517, Peaxi162Scf00051g01410, Peaxi162Scf00170g00052, Peaxi162Scf00418g00114,
Peaxi162Scf00601g00013, Peaxi162Scf00393g00052, Peaxi162Scf00452g00229, Peaxi162Scf01462g00001, Peaxi162Scf00016g00232, Peaxi162Scf00776g00224, Peaxi162Scf00300g00828, Peaxi162Scf00017g03130, Peaxi162Scf01123g00233, Peaxi162Scf00901g00317, Peaxi162Scf00285g00047, Peaxi162Scf00005g00505, Peaxi162Scf00071g01051, Peaxi162Scf00269g01526, Peaxi162Scf00362g00852, Peaxi162Scf00075g01212, Peaxi162Scf00003g01220, Peaxi162Scf00169g00220, Peaxi162Scf00700g00136, Peaxi162Scf00021g01519, Peaxi162Scf00242t00131, Peaxi162Scf00359g00108, Peaxi162Scf00156g00915, Peaxi162Scf00015g02913, Peaxi162Scf00129g01233,
Peaxi162Scf00452g00812, Peaxi162Scf00168g01712, Peaxi162Scf00445g00061, Peaxi162Scf01013g00025, Peaxi162Scf00173g01210, Peaxi162Scf00207g01227, Peaxi162Scf00001g00152, Peaxi162Scf00535g00733, Peaxi162Scf00119g00948, Peaxi162Scf00013g00038, Peaxi162Scf00276g01317, Peaxi162Scf00309g00121, Peaxi162Scf00261g01114, Peaxi162Scf00715g00215, Peaxi162Scf00803g00055, Peaxi162Scf00222g00024, Peaxi162Scf00942g00111, Peaxi162Scf00071g00738, Peaxi162Scf00108g00121, Peaxi162Scf00736g00427, Peaxi162Scf00015g00942, Peaxi162Scf00015g00065, Peaxi162Scf00263g00156, Peaxi162Scf00176g00015, Peaxi162Scf00585g00029,
Peaxi162Scf01040g00007, Peaxi162Scf00381g00219, Peaxi162Scf00210g00153, Peaxi162Scf00039g00117, Peaxi162Scf00078g00548, Peaxi162Scf01807g00002, Peaxi162Scf00035g00021, Peaxi162Scf01725g00006, Peaxi162Scf00881g00239, Peaxi162Scf00207g00008, Peaxi162Scf00091g01210, Peaxi162Scf00045g00422, Peaxi162Scf00006g04811, Peaxi162Scf00562g00001, Peaxi162Scf00252g01216, Peaxi162Scf00050g02112, Peaxi162Scf00324g00326, Peaxi162Scf00074g01618, Peaxi162Scf00385g00096, Peaxi162Scf00840g00009, Peaxi162Scf00169g00096, Peaxi162Scf00016t00297, Peaxi162Scf00314g00628, Peaxi162Scf00004g01815, Peaxi162Scf00323g00822,
Peaxi162Scf00904g00473, Peaxi162Scf00096g00416, Peaxi162Scf00071g00324, Peaxi162Scf00205g01018, Peaxi162Scf00275g00085, Peaxi162Scf00089g01850, Peaxi162Scf00011g00363, Peaxi162Scf00170g00121, Peaxi162Scf00390g00218, Peaxi162Scf00608g00920, Peaxi162Scf00515g00521, Peaxi162Scf00164g00010, Peaxi162Scf00753g00015, Peaxi162Scf00862g00111, Peaxi162Scf00067g02212, Peaxi162Scf00046g00020, Peaxi162Scf00832g00022, Peaxi162Scf00149g00919, Peaxi162Scf00926g00027, Peaxi162Scf00003g00116, Peaxi162Scf00231g01115, Peaxi162Scf00045g02427, Peaxi162Scf00203g01315, Peaxi162Scf00232g00227, Peaxi162Scf00092g00119,
Peaxi162Scf02530g00001, Peaxi162Scf00009g00111, Peaxi162Scf00106g00042, Peaxi162Scf00342t00527, Peaxi162Scf00275g00036, Peaxi162Scf01311g00123, Peaxi162Scf00517g00043, Peaxi162Scf01248g00013, Peaxi162Scf00195g00411, Peaxi162Scf01211g00117, Peaxi162Scf01473g00127, Peaxi162Scf00112g00110, Peaxi162Scf00477g00010, Peaxi162Scf00745g00713, Peaxi162Scf00064g01525, Peaxi162Scf00436g00831, Peaxi162Scf00547g00042, Peaxi162Scf00073g02024, Peaxi162Scf00202g00187, Peaxi162Scf00267g00139, Peaxi162Scf00044g00125, Peaxi162Scf00401g00118, Peaxi162Scf00006g01510, Peaxi162Scf00003g01523, Peaxi162Scf00017g02624,
Peaxi162Scf00324g00722, Peaxi162Scf00461g01117, Peaxi162Scf00244g00911, Peaxi162Scf00020g00031, Peaxi162Scf00001g00294, Peaxi162Scf00485g00072, Peaxi162Scf00672g00001, Peaxi162Scf01305g00039, Peaxi162Scf00351g00017, Peaxi162Scf00152g00144, Peaxi162Scf00797g00115, Peaxi162Scf00450g00614, Peaxi162Scf00165g01219, Peaxi162Scf01241g00014, Peaxi162Scf01204g00001, Peaxi162Scf00002g00920, Peaxi162Scf00914g00530, Peaxi162Scf00136g02012, Peaxi162Scf00934g00140, Peaxi162Scf00102g01537, Peaxi162Scf00185g01623, Peaxi162Scf00606g00041, Peaxi162Scf00257g00104, Peaxi162Scf00206g01013, Peaxi162Scf00089g01410,
Peaxi162Scf00067g00252, Peaxi162Scf00092g00218, Peaxi162Scf00398g00057, Peaxi162Scf00451g00912, Peaxi162Scf00314g00750, Peaxi162Scf00362g00957, Peaxi162Scf00684g00045, Peaxi162Scf00165g00710, Peaxi162Scf00209g00326, Peaxi162Scf01056g00011, Peaxi162Scf00463g00426, Peaxi162Scf00716g00029, Peaxi162Scf00620g00533, Peaxi162Scf00608g00319, Peaxi162Scf00027g00235, Peaxi162Scf00009g00811, Peaxi162Scf00407g00632, Peaxi162Scf00207g00440, Peaxi162Scf00023g02913, Peaxi162Scf00119g00125, Peaxi162Scf00360g00117, Peaxi162Scf00171g00093, Peaxi162Scf00668g00119, Peaxi162Scf00555g00048, Peaxi162Scf00366g00534,
Peaxi162Scf00870g00021, Peaxi162Scf00000g01611, Peaxi162Scf00096g00068, Peaxi162Scf00058g01219, Peaxi162Scf00170g00210, Peaxi162Scf00029g02524, Peaxi162Scf00420g00411, Peaxi162Scf00042g02619, Peaxi162Scf00020g00328, Peaxi162Scf00325g00093, Peaxi162Scf00302g00313, Peaxi162Scf00680g00630, Peaxi162Scf01571g00010, Peaxi162Scf00160g00146, Peaxi162Scf00138g00213, Peaxi162Scf02133g00017, Peaxi162Scf00077g00109, Peaxi162Scf00342t00055, Peaxi162Scf00230g00716, Peaxi162Scf00204g00116, Peaxi162Scf00011t00021, Peaxi162Scf00045g00541, Peaxi162Scf00001g00311, Peaxi162Scf00947g00005, Peaxi162Scf00579g00055,
Peaxi162Scf00369g00109, Peaxi162Scf01175g00019, Peaxi162Scf00134g00810, Peaxi162Scf00683g00044, Peaxi162Scf00050g00052, Peaxi162Scf00351g00119, Peaxi162Scf00156g00215, Peaxi162Scf00238g01417, Peaxi162Scf00160g01329, Peaxi162Scf00047g00152, Peaxi162Scf00075g01925, Peaxi162Scf00102g01754, Peaxi162Scf00351g00911, Peaxi162Scf01172g00038, Peaxi162Scf00045g02428, Peaxi162Scf00075g01421, Peaxi162Scf00017g03039, Peaxi162Scf00685g00069, Peaxi162Scf00221g00015, Peaxi162Scf00029g00165, Peaxi162Scf01302g00033, Peaxi162Scf00031g00042, Peaxi162Scf00246g01011, Peaxi162Scf00128g01758, Peaxi162Scf00755g00019,
Peaxi162Scf00334g00119, Peaxi162Scf00786g00443, Peaxi162Scf00007g00625, Peaxi162Scf00394g00910, Peaxi162Scf00006g00098, Peaxi162Scf00038g02237, Peaxi162Scf00450g00842, Peaxi162Scf00342t00059, Peaxi162Scf00497g01113, Peaxi162Scf00378g00011, Peaxi162Scf00263g00002, Peaxi162Scf00767t00021, Peaxi162Scf00451g00014, Peaxi162Scf00023g02534, Peaxi162Scf00228g00224, Peaxi162Scf00207g01131, Peaxi162Scf00153g00416, Peaxi162Scf00111g00065, Peaxi162Scf00770g00037, Peaxi162Scf00719g00031, Peaxi162Scf00073g02224, Peaxi162Scf00263g00147, Peaxi162Scf00064t00042, Peaxi162Scf00045g02038, Peaxi162Scf00784g00044,
Peaxi162Scf00193g00069, Peaxi162Scf00078g00351, Peaxi162Scf00769g00011, Peaxi162Scf00314g00426, Peaxi162Scf00937g00111, Peaxi162Scf00748g00096, Peaxi162Scf00047g01621, Peaxi162Scf00058g00138, Peaxi162Scf00689g00323, Peaxi162Scf00190g00015, Peaxi162Scf00129g01032, Peaxi162Scf01147g00017, Peaxi162Scf00784g00011, Peaxi162Scf00825g00016, Peaxi162Scf00284g00025, Peaxi162Scf00001g00019, Peaxi162Scf00269g00514, Peaxi162Scf00318g00722, Peaxi162Scf02113g00007, Peaxi162Scf00613g00312, Peaxi162Scf00443g00512, Peaxi162Scf00008g00476, Peaxi162Scf00008g02420, Peaxi162Scf01290g00252, Peaxi162Scf01388g00014,
Peaxi162Scf00386g00034, Peaxi162Scf00291g00073, Peaxi162Scf00212t00027, Peaxi162Scf00715g00039, Peaxi162Scf00312g00727, Peaxi162Scf00899g00410, Peaxi162Scf00102g00630, Peaxi162Scf00017g10317, Peaxi162Scf00849g00012, Peaxi162Scf00444g00841, Peaxi162Scf01073g00009, Peaxi162Scf00469g00087, Peaxi162Scf00037g00428, Peaxi162Scf00350g00215, Peaxi162Scf00357g00427, Peaxi162Scf01184g00110, Peaxi162Scf00127g00146, Peaxi162Scf00780g00416, Peaxi162Scf00056g00031, Peaxi162Scf00171g00619, Peaxi162Scf00047g02226, Peaxi162Scf00342t00531, Peaxi162Scf00716g00425, Peaxi162Scf00128t00031, Peaxi162Scf00011g01639,
Peaxi162Scf00521g00015, Peaxi162Scf00682g00114, Peaxi162Scf00594g00517, Peaxi162Scf00119g10131, Peaxi162Scf00057g02234, Peaxi162Scf00029g00287, Peaxi162Scf00029g03213, Peaxi162Scf00027g00057, Peaxi162Scf00009g00812, Peaxi162Scf01604g00011, Peaxi162Scf00185g00108, Peaxi162Scf01324g00238, Peaxi162Scf00539g00411, Peaxi162Scf00007g01823, Peaxi162Scf00115g00073, Peaxi162Scf00088g01622, Peaxi162Scf00382g00086, Peaxi162Scf00504g00611, Peaxi162Scf00209g00220, Peaxi162Scf00351g00223, Peaxi162Scf00779g00111, Peaxi162Scf00145g00215, Peaxi162Scf01160g00149, Peaxi162Scf00199g00517, Peaxi162Scf00066g00224,
Peaxi162Scf00284g00016, Peaxi162Scf00060g00434, Peaxi162Scf00921g00259, Peaxi162Scf00182g00711, Peaxi162Scf00131g00211, Peaxi162Scf00132g00240, Peaxi162Scf00355g00021, Peaxi162Scf00039g01120, Peaxi162Scf00211g00113, Peaxi162Scf00468g00213, Peaxi162Scf00297g00052, Peaxi162Scf00117g00005, Peaxi162Scf00083g01223, Peaxi162Scf00111g00047, Peaxi162Scf00477g00055, Peaxi162Scf00207g00149, Peaxi162Scf00127g00166, Peaxi162Scf00332g00629, Peaxi162Scf00921g00134, Peaxi162Scf00209t00031, Peaxi162Scf00120g00213, Peaxi162Scf00003g05317, Peaxi162Scf00158g00182, Peaxi162Scf00574g00056, Peaxi162Scf01205g00169,
Peaxi162Scf00961g00415, Peaxi162Scf00207g01345, Peaxi162Scf00570g00713, Peaxi162Scf00128g00128, Peaxi162Scf00740g00227, Peaxi162Scf00102g01521, Peaxi162Scf00033g01917, Peaxi162Scf00038g02668, Peaxi162Scf00057g02121, Peaxi162Scf00045g00052, Peaxi162Scf00342t00513, Peaxi162Scf00112g01915, Peaxi162Scf00818g00124, Peaxi162Scf00992g00027, Peaxi162Scf01426g00001, Peaxi162Scf00001g00222, Peaxi162Scf00962t00001, Peaxi162Scf00266g00069, Peaxi162Scf00274g10024, Peaxi162Scf00318g00918, Peaxi162Scf02029g00014, Peaxi162Scf00981g00430, Peaxi162Scf00038g01142, Peaxi162Scf00209g00943, Peaxi162Scf00488g00925,
Peaxi162Scf00128g00930, Peaxi162Scf00643g00047, Peaxi162Scf00498g00119, Peaxi162Scf00166g00047, Peaxi162Scf00498g00031, Peaxi162Scf00474g00610, Peaxi162Scf00051t00021, Peaxi162Scf00683g00022, Peaxi162Scf00823g00310, Peaxi162Scf00087g00044, Peaxi162Scf00689g00026, Peaxi162Scf00152g00525, Peaxi162Scf00119g01515, Peaxi162Scf00079t00231, Peaxi162Scf00825g00311, Peaxi162Scf00073g01719, Peaxi162Scf00660g00007, Peaxi162Scf00424g00053, Peaxi162Scf00399g00038, Peaxi162Scf00169g00036, Peaxi162Scf00515g00430, Peaxi162Scf00000g00394, Peaxi162Scf00007g00129, Peaxi162Scf00207g00944, Peaxi162Scf00231g00729,
Peaxi162Scf00261g00063, Peaxi162Scf01149g00325, Peaxi162Scf00783g00135, Peaxi162Scf00199g00093, Peaxi162Scf00845g00031, Peaxi162Scf00001g00542, Peaxi162Scf00610g00314, Peaxi162Scf00230g00067, Peaxi162Scf00351g00613, Peaxi162Scf00005g00017, Peaxi162Scf00342t00523, Peaxi162Scf00582g00611, Peaxi162Scf00981g00433, Peaxi162Scf00190g00036, Peaxi162Scf00804g00120, Peaxi162Scf00009g00026, Peaxi162Scf00268g00613, Peaxi162Scf01174g00006, Peaxi162Scf00103g01924, Peaxi162Scf00104g01210, Peaxi162Scf00008g03318, Peaxi162Scf00226g00821, Peaxi162Scf00664g00033, Peaxi162Scf71174g00002, Peaxi162Scf00699g00008,
Peaxi162Scf00062g01216, Peaxi162Scf00235g00518, Peaxi162Scf00664g00009, Peaxi162Scf00003g03230, Peaxi162Scf00449g00046, Peaxi162Scf00786g00128, Peaxi162Scf00122g00224, Peaxi162Scf00420g00843, Peaxi162Scf00013g00106, Peaxi162Scf00387g00211, Peaxi162Scf00047g01633, Peaxi162Scf00294g00005, Peaxi162Scf01099g00031, Peaxi162Scf00180g00010, Peaxi162Scf00025g02826, Peaxi162Scf00065g00116, Peaxi162Scf00140t00132, Peaxi162Scf00557g00212, Peaxi162Scf00859g00112, Peaxi162Scf00617g00003, Peaxi162Scf00009g01813, Peaxi162Scf00119g01214, Peaxi162Scf00661g00017, Peaxi162Scf00208g00028, Peaxi162Scf00085g02315,
Peaxi162Scf00249g00123, Peaxi162Scf00360g00615, Peaxi162Scf00128g01746, Peaxi162Scf00030g00157, Peaxi162Scf00212t00011, Peaxi162Scf00347g01022, Peaxi162Scf00089g00125, Peaxi162Scf02002g00013, Peaxi162Scf00533g00037, Peaxi162Scf00064g00126, Peaxi162Scf00207g00339, Peaxi162Scf01060g00128, Peaxi162Scf00688g00220, Peaxi162Scf00437g00323, Peaxi162Scf00078g00345, Peaxi162Scf00160g00836, Peaxi162Scf00069g00810, Peaxi162Scf00032g03115, Peaxi162Scf00102g01347, Peaxi162Scf00690g00016, Peaxi162Scf00001g00333, Peaxi162Scf00226g00012, Peaxi162Scf00053g00199, Peaxi162Scf00071g01032, Peaxi162Scf00492g00057,
Peaxi162Scf00800g00054, Peaxi162Scf00270g00077, Peaxi162Scf00672g00047, Peaxi162Scf01371g00005, Peaxi162Scf01270g00125, Peaxi162Scf00481g00027, Peaxi162Scf00442g00115, Peaxi162Scf00015g00827, Peaxi162Scf00710g00529, Peaxi162Scf00164g00414, Peaxi162Scf00254g00621, Peaxi162Scf00268g00039, Peaxi162Scf00051g00088, Peaxi162Scf00088g00042, Peaxi162Scf00016g01638, Peaxi162Scf00276g00010, Peaxi162Scf01012g00123, Peaxi162Scf00089g01636, Peaxi162Scf00155g00513, Peaxi162Scf00045g01329, Peaxi162Scf00188g01026, Peaxi162Scf00614g00046, Peaxi162Scf00959g00023, Peaxi162Scf00192g00720, Peaxi162Scf00320g00124,
Peaxi162Scf00404g00217, Peaxi162Scf00231g00915, Peaxi162Scf00008g04610, Peaxi162Scf01759g00005, Peaxi162Scf00222g00056, Peaxi162Scf00763g00121, Peaxi162Scf01226g00004, Peaxi162Scf00587g00057, Peaxi162Scf00187g01310, Peaxi162Scf00172g00071, Peaxi162Scf00407g00069, Peaxi162Scf00241g00324, Peaxi162Scf00176g01518, Peaxi162Scf00602g00315, Peaxi162Scf00615g00065, Peaxi162Scf00240g01425, Peaxi162Scf00047g00141, Peaxi162Scf00075g01812, Peaxi162Scf00119g00016, Peaxi162Scf00747g00120, Peaxi162Scf00680g00118, Peaxi162Scf00171g00086, Peaxi162Scf00429g00622, Peaxi162Scf00359g00710, Peaxi162Scf01969g00021,
Peaxi162Scf00153g01028, Peaxi162Scf00069g02233, Peaxi162Scf00281g00321, Peaxi162Scf00438g00720, Peaxi162Scf00258g00438, Peaxi162Scf00527g00215, Peaxi162Scf00194g00213, Peaxi162Scf00260g00418, Peaxi162Scf00992g00033, Peaxi162Scf00699g00521, Peaxi162Scf00065g00133, Peaxi162Scf00089g00152, Peaxi162Scf00047g02135, Peaxi162Scf00188g01337, Peaxi162Scf00332g00733, Peaxi162Scf00210g00107, Peaxi162Scf00007g10222, Peaxi162Scf00074g01143, Peaxi162Scf00680g00117, Peaxi162Scf00845g00311, Peaxi162Scf00231g00726, Peaxi162Scf00709g00320, Peaxi162Scf00155g01015, Peaxi162Scf00274g00122, Peaxi162Scf00274g00024,
Peaxi162Scf00177g01122, Peaxi162Scf00658g00733, Peaxi162Scf00067g01920, Peaxi162Scf00381g01013, Peaxi162Scf00441g00213, Peaxi162Scf08257g00001, Peaxi162Scf00232g01121, Peaxi162Scf00981g00019, Peaxi162Scf00809g00410, Peaxi162Scf00907g00226, Peaxi162Scf00608t00041, Peaxi162Scf00620g00815, Peaxi162Scf00429g00625, Peaxi162Scf00036g00217, Peaxi162Scf01464g00006, Peaxi162Scf01574g00007, Peaxi162Scf00020g00152, Peaxi162Scf00195g00027, Peaxi162Scf00205g01218, Peaxi162Scf00153g00115, Peaxi162Scf00515g00316, Peaxi162Scf01234g00005, Peaxi162Scf00315g00029, Peaxi162Scf00001g00217, Peaxi162Scf01184g10017,
Peaxi162Scf00965g00047, Peaxi162Scf01227g00007, Peaxi162Scf00117g01317, Peaxi162Scf00198g00098, Peaxi162Scf00394g00820, Peaxi162Scf31176t00001, Peaxi162Scf00281g00094, Peaxi162Scf01038g00148, Peaxi162Scf00558g00043, Peaxi162Scf00440g00111, Peaxi162Scf00270g00311, Peaxi162Scf00683g00459, Peaxi162Scf00274g00075, Peaxi162Scf00452g00411, Peaxi162Scf00205g00924, Peaxi162Scf00003g00424, Peaxi162Scf00027g00106, Peaxi162Scf00430g00415, Peaxi162Scf00498g00738, Peaxi162Scf00248g00115, Peaxi162Scf01397g00011, Peaxi162Scf00195g00082, Peaxi162Scf00562g00026, Peaxi162Scf00032g02811, Peaxi162Scf00169g00716,
Peaxi162Scf00057g00179, Peaxi162Scf00037g01523, Peaxi162Scf00688g00431, Peaxi162Scf00549g00220, Peaxi162Scf00681g00007, Peaxi162Scf00002g05425, Peaxi162Scf00021g01411, Peaxi162Scf00179g00544, Peaxi162Scf00451g00815, Peaxi162Scf00045g00010, Peaxi162Scf00988g00018, Peaxi162Scf01713g00011, Peaxi162Scf00570g00069, Peaxi162Scf00276g00132, Peaxi162Scf00402t00051, Peaxi162Scf00176g00086, Peaxi162Scf00744g00335, Peaxi162Scf00947g00211, Peaxi162Scf00932g00016, Peaxi162Scf00413g00085, Peaxi162Scf00268g00124, Peaxi162Scf00434g00510, Peaxi162Scf00013g00051, Peaxi162Scf00893g00433, Peaxi162Scf00516g00333,
Peaxi162Scf00089g00146, Peaxi162Scf00089g00632, Peaxi162Scf00991g00015, Peaxi162Scf00293g00723, Peaxi162Scf00455g00122, Peaxi162Scf00223g00003, Peaxi162Scf00117g00178, Peaxi162Scf00401g00425, Peaxi162Scf00001g00033, Peaxi162Scf01281g00001, Peaxi162Scf00038g01036, Peaxi162Scf00026g00275, Peaxi162Scf00624g00319, Peaxi162Scf00451g00325, Peaxi162Scf00037g00923, Peaxi162Scf00437g00026, Peaxi162Scf00186g01212, Peaxi162Scf00689g00121, Peaxi162Scf00006g00386, Peaxi162Scf00274g00082, Peaxi162Scf01205g00162, Peaxi162Scf00164g00521, Peaxi162Scf00688g00425, Peaxi162Scf00036g00182, Peaxi162Scf00007g00285,
Peaxi162Scf01205g00180, Peaxi162Scf00932g00522, Peaxi162Scf00212g00616, Peaxi162Scf00434g00333, Peaxi162Scf00206g01011, Peaxi162Scf00825g00423, Peaxi162Scf00276g01016, Peaxi162Scf01205g00036, Peaxi162Scf00542g00013, Peaxi162Scf01412g00012, Peaxi162Scf00934g00148, Peaxi162Scf00274g00349, Peaxi162Scf00241g00526, Peaxi162Scf00490g00710, Peaxi162Scf00689g00027, Peaxi162Scf00002g00813, Peaxi162Scf00075g00020, Peaxi162Scf00064g00223, Peaxi162Scf00169g00923, Peaxi162Scf00136g01214, Peaxi162Scf00016g00930, Peaxi162Scf00504g00036, Peaxi162Scf00827g00010, Peaxi162Scf00553g00617, Peaxi162Scf00333g00072,
Peaxi162Scf00330g00113, Peaxi162Scf01141g00126, Peaxi162Scf00001g10123, Peaxi162Scf00339g00512, Peaxi162Scf00422g00012, Peaxi162Scf00038g01323, Peaxi162Scf00586g00057, Peaxi162Scf00795g00039, Peaxi162Scf00082g00122, Peaxi162Scf00401g00003, Peaxi162Scf00171g00027, Peaxi162Scf00602g00111, Peaxi162Scf01205g00131, Peaxi162Scf00001g00603, Peaxi162Scf00017g03259, Peaxi162Scf00540g00013, Peaxi162Scf00842g00418, Peaxi162Scf00048g02227, Peaxi162Scf00023g02310, Peaxi162Scf00130g00716, Peaxi162Scf00206g01112, Peaxi162Scf00202g00189, Peaxi162Scf00763g00441, Peaxi162Scf00549g00114, Peaxi162Scf00095g00413,
Peaxi162Scf00207g00840, Peaxi162Scf00367g00088, Peaxi162Scf00436g00121, Peaxi162Scf00232g00022, Peaxi162Scf00016g01135, Peaxi162Scf00711g00530, Peaxi162Scf00111g01144, Peaxi162Scf00007t00171, Peaxi162Scf00035g03125, Peaxi162Scf00145g01530, Peaxi162Scf00104g00332, Peaxi162Scf00188g00930, Peaxi162Scf00267g01022, Peaxi162Scf01223t00001, Peaxi162Scf01086g00127, Peaxi162Scf00199g00915, Peaxi162Scf00009g01232, Peaxi162Scf00931g00117, Peaxi162Scf00088g00063, Peaxi162Scf00725g00215, Peaxi162Scf00397g00004, Peaxi162Scf00000g00441, Peaxi162Scf00234g00811, Peaxi162Scf00390g00528, Peaxi162Scf00073g01110

Regulon: Peaxi162Scf00021g00117 targets
